# Protein modification > lipidation > Cys-linked S-acylation

Organism: Physcomitrium patens
Source: MapMan bin assignment (MapMan store resource 542)

Protein modification > lipidation > Cys-linked S-acylation > group-A protein S-acyltransferase activities (3):
- pp3c17_5900v3.1
- pp3c14_14250v3.1
- pp3c14_14940v3.1

Protein modification > lipidation > Cys-linked S-acylation > group-B protein S-acyltransferase activities (6):
pp3c3_24390v3.1, pp3c1_42400v3.1, pp3c10_20450v3.1, pp3c16_1360v3.1, pp3c13_19220v3.1, pp3c18_13380v3.1

Protein modification > lipidation > Cys-linked S-acylation > group-C protein S-acyltransferase activities (6):
- pp3c12_23540v3.1
- pp3c17_5570v3.1
- pp3c3_36640v3.1
- pp3c3_36840v3.1
- pp3c5_9220v3.1
- pp3c6_21250v3.1

Protein modification > lipidation > Cys-linked S-acylation > protein S-acyltransferase (PAT10) (3):
- pp3c11_17220v3.1
- pp3c2_20610v3.1
- pp3c1_15780v3.1

Protein modification > lipidation > Cys-linked S-acylation > protein S-acyltransferase (PAT17) (1):
- pp3c9_17640v3.1

Protein modification > lipidation > Cys-linked S-acylation > protein S-acyltransferase (PAT23/24) (2):
pp3c12_14430v3.1, pp3c4_7570v3.1

Protein modification > lipidation > Cys-linked S-acylation > acyl-protein thioesterase (APT) (1):
- pp3c21_6410v3.1

Protein modification > lipidation > Cys-linked S-acylation > palmitoyl-protein thioesterase (PPT) (2):
- pp3c8_13160v3.1
- pp3c14_9000v3.1

Identifier: 18.3.3
Parent bin: Protein modification > lipidation
Child terms with annotated genes: Protein modification > lipidation > Cys-linked S-acylation > group-A protein S-acyltransferase activities (3); Protein modification > lipidation > Cys-linked S-acylation > group-B protein S-acyltransferase activities (6); Protein modification > lipidation > Cys-linked S-acylation > group-C protein S-acyltransferase activities (6); Protein modification > lipidation > Cys-linked S-acylation > protein S-acyltransferase (PAT10) (3); Protein modification > lipidation > Cys-linked S-acylation > protein S-acyltransferase (PAT17) (1); Protein modification > lipidation > Cys-linked S-acylation > protein S-acyltransferase (PAT23/24) (2); Protein modification > lipidation > Cys-linked S-acylation > acyl-protein thioesterase (APT) (1); Protein modification > lipidation > Cys-linked S-acylation > palmitoyl-protein thioesterase (PPT) (2)
